AGORA2 Paenibacillus sp JDR 2: genome-scale metabolic model of Paenibacillus sp JDR 2 (version 2.01)
AGORA2 reconstructs the metabolism of human-associated microbes: drafts from KBase/ModelSEED refined with the DEMETER pipeline (Heinken et al. 2023, PMID 36658342).

The model has 1869 reactions, 1533 metabolites and 1207 genes. Metabolites by compartment: cytoplasm 1070, extracellular 463.
Reactions are grouped by the subsystem they have in other AGORA2 strains.

Subsystems (reactions, genes):
- Exchange/demand reaction: 472, 116
- Glycerophospholipid metabolism: 179, 31
- Drug metabolism: 174, 12
- Transport, extracellular: 160, 230
- Fatty acid synthesis: 102, 39
- Cell wall biosynthesis: 61, 28
- Nucleotide interconversion: 59, 42
- Valine, leucine, and isoleucine metabolism: 35, 29
- Arginine and proline metabolism: 30, 45
- Glycolysis/gluconeogenesis: 29, 33
- Methionine and cysteine metabolism: 28, 31
- Pentose phosphate pathway: 26, 37
- Pyrimidine synthesis: 23, 16
- Folate metabolism: 22, 20
- Citric acid cycle: 21, 17
- Pyrimidine catabolism: 19, 15
- Peptide metabolism: 18, 5
- Pyruvate metabolism: 17, 21
- Glycine, serine, alanine, and threonine metabolism: 17, 29
- NAD metabolism: 17, 15
- Aminosugar metabolism: 15, 25
- Fructose and mannose metabolism: 15, 28
- Vitamin B12 metabolism: 14, 8
- Respiration: 14, 39
- Terpenoid backbone biosynthesis: 14, 9
- Purine catabolism: 13, 16
- Ubiquinone and other terpenoid-quinone biosynthesis: 13, 0
- Vitamin B2 metabolism: 13, 17
- Purine synthesis: 12, 13
- Histidine metabolism: 12, 15
- Phenylalanine metabolism: 12, 14
- Pentose and glucuronate interconversions: 11, 12
- Tryptophan metabolism: 11, 11
- CoA synthesis: 10, 10
- Thiamine metabolism: 10, 10
- Heme synthesis: 10, 11
- Inositol phosphate metabolism: 9, 13
- Alanine and aspartate metabolism: 9, 22
- Starch and sucrose metabolism: 9, 28
- Propanoate metabolism: 8, 10
- Fatty acid oxidation: 8, 8
- Glutamate metabolism: 8, 11
- Lysine metabolism: 7, 6
- Urea cycle: 7, 8
- Vitamin B6 metabolism: 5, 6
- Tyrosine metabolism: 5, 16
- Biotin metabolism: 5, 8
- Plant polysaccharide degradation: 5, 14
- Galactose metabolism: 5, 42
- Glyoxylate and dicarboxylate metabolism: 5, 8
- Sulfur metabolism: 5, 16
- Unassigned: 5, 3
- Glutathione metabolism: 4, 6
- Beta-alanine metabolism: 4, 4
- Nucleotide salvage pathway: 4, 4
- Cholesterol metabolism: 4, 4
- Reactions with no subsystem: 4, 1
- Benzoate degradation: 3, 3
- Butanoate metabolism: 3, 6
- Tetrahydrobiopterin metabolism: 3, 4
- Lipopolysaccharide biosynthesis: 3, 4
- ROS detoxification: 3, 10
- Aminobenzoate degradation: 2, 3
- Methane metabolism: 2, 2
- Nucleotide sugar metabolism: 2, 7
- Biosynthesis of siderophore group nonribosomal peptides: 2, 4
- Nitrogen metabolism: 2, 2
- Phosphonate and phosphinate metabolism: 1, 1
- Heparan sulfate degradation: 1, 15
- tRNA Charging: 1, 1
- Miscellaneous: 1, 1
- Squalene and cholesterol synthesis: 1, 1
- Naphthalene degradation: 1, 1
- Aminophosphonate metabolism: 1, 1
- Oxidative phosphorylation: 1, 2
- Lipoate metabolism: 1, 1
- Selenoamino acid metabolism: 1, 1
- Others: 1, 1